Ligases: forming carbon-nitrogen bonds (EC 6.3) in the metabolic network bigg_iYO844 of Bacillus subtilis (strain 168)

- Glutamine synthetase (GLNS): ATP + NH4(+) + L-glutamate => ADP + H(+) + L-glutamine + phosphate [cytoplasm]. Genes: glnA. EC 6.3.1.2
- Pantothenate synthase (PANTS): ATP + beta-alanine + (R)-pantoate => diphosphate + AMP + H(+) + (R)-pantothenate [cytoplasm]. Genes: panC. EC 6.3.2.1
- Phosphoribosylaminoimidazole synthetase (PRAIS_1): 2-formamido-N(1)-(5-O-phospho-beta-D-ribosyl)acetamidine + ATP => 5-amino-1-(5-phospho-beta-D-ribosyl)imidazole + ADP + H(+) + phosphate [cytoplasm]. Genes: purM. EC 6.3.3.1
- Dihydrofolate synthase (DHFS): ATP + 7,8-dihydropteroate + L-glutamate => ADP + H(+) + 7,8-dihydrofolate + phosphate [cytoplasm]. Genes: folC. EC 6.3.2.17, 6.3.2.12
- UDP-N-acetylmuramoyl-L-alanyl-D-glutamyl-meso-2,6-diaminopimeloyl-D-alanyl-D-alanine synthetase (UGMDDS): D-alanyl-D-alanine + ATP + UDP-N-acetyl-alpha-D-muramoyl-L-alanyl-gamma-D-glutamyl-meso-2,6-diaminopimelate => ADP + H(+) + UDP-N-acetyl-alpha-D-muramoyl-L-alanyl-gamma-D-glutamyl-meso-2,6-diaminopimeloyl-D-alanyl-D-alanine + phosphate [cytoplasm]. Genes: murF. EC 6.3.2.10
- UDP-N-acetylmuramoyl-L-alanine synthetase (UAMAS): L-alanine + UDP-N-acetyl-alpha-D-muramate + ATP => ADP + H(+) + UDP-N-acetyl-alpha-D-muramoyl-L-alanine + phosphate [cytoplasm]. Genes: murC. EC 6.3.2.8
- Phosphoribosylformylglycinamidine synthase (PRFGS_1): N(2)-formyl-N(1)-(5-phospho-beta-D-ribosyl)glycinamide + ATP + L-glutamine + H2O => ADP + 2-formamido-N(1)-(5-O-phospho-beta-D-ribosyl)acetamidine + H(+) + L-glutamate + phosphate [cytoplasm]. Genes: purL and purQ and purS. EC 6.3.5.3
- GAR transformylase-T (GART): N(1)-(5-phospho-beta-D-ribosyl)glycinamide + ATP + formate => N(2)-formyl-N(1)-(5-phospho-beta-D-ribosyl)glycinamide + ADP + H(+) + phosphate [cytoplasm]. Genes: purT. EC 6.3.1.21
- GMP synthase (GMPS2): XMP + ATP + L-glutamine + H2O => GMP + diphosphate + AMP + 2 H(+) + L-glutamate [cytoplasm]. Genes: guaA. EC 6.3.5.2
- NAD synthase (nh3) (NADS1): deamido-NAD(+) + ATP + NH4(+) => diphosphate + NAD(+) + AMP + H(+) [cytoplasm]. Genes: nadE. EC 6.3.1.5
- Phosphopantothenate-cysteine ligase (PPNCL): CTP + (R)-4'-phosphopantothenate + L-cysteine => CDP + H(+) + N-[(R)-4-phosphopantothenoyl]-L-cysteine + phosphate [cytoplasm]. Genes: coaBC. EC 6.3.2.5
- Phosphoribosylglycinamide synthase (PRAGSr): 5-phospho-beta-D-ribosylamine + ATP + glycine => N(1)-(5-phospho-beta-D-ribosyl)glycinamide + ADP + H(+) + phosphate [cytoplasm]. Genes: purD. EC 6.3.4.13
- CTP synthase NH3 (CTPS1): UTP + ATP + NH4(+) => CTP + ADP + 2 H(+) + phosphate [cytoplasm]. Genes: pyrG. EC 6.3.4.2
- D-alanine-D-alanine ligase (reversible) (ALAALAr): 2 D-alanine + ATP <=> ADP + D-alanyl-D-alanine + H(+) + phosphate [cytoplasm]. Genes: ddlA. EC 6.3.2.4
- CTP synthase (glutamine) (CTPS2): UTP + ATP + L-glutamine + H2O => CTP + ADP + 2 H(+) + L-glutamate + phosphate [cytoplasm]. Genes: pyrG. EC 6.3.4.2
- L amino acid ligase ala gln (LAAL36): L-alanine + ATP + L-glutamine => ADP + Ala Gln + phosphate [cytoplasm]. Genes: bacD. EC 6.3.2.28
- UDP-N-acetylmuramoyl-L-alanyl-D-glutamyl-meso-2,6-diaminopimelate synthetase (UAAGDS): ATP + UDP-N-acetyl-alpha-D-muramoyl-L-alanyl-D-glutamate + meso-2,6-diaminopimelate => ADP + UDP-N-acetyl-alpha-D-muramoyl-L-alanyl-gamma-D-glutamyl-meso-2,6-diaminopimelate + H(+) + phosphate [cytoplasm]. Genes: murE. EC 6.3.2.13
- Argininosuccinate synthase (ARGSS): diphosphate + AMP + Argininosuccinic acid <=> L-aspartate + ATP + L-citrulline [cytoplasm]. Genes: argG. EC 6.3.4.5
- UDP-N-acetylmuramoyl-L-alanyl-D-glutamate synthetase (UAMAGS): ATP + D-glutamate + UDP-N-acetyl-alpha-D-muramoyl-L-alanine => ADP + UDP-N-acetyl-alpha-D-muramoyl-L-alanyl-D-glutamate + H(+) + phosphate [cytoplasm]. Genes: murD. EC 6.3.2.9
- Asparagine synthase (glutamine-hydrolysing) (ASNS1): L-aspartate + ATP + L-glutamine + H2O => L-asparagine + diphosphate + AMP + H(+) + L-glutamate [cytoplasm]. Genes: asnB or asnH or asnO. EC 6.3.5.4
- Phosphoribosylaminoimidazolesuccinocarboxamide synthase (PRASCSi): (2S)-2-[5-amino-1-(5-phospho-beta-D-ribosyl)imidazole-4-carboxamido]succinate + ADP + 2 H(+) + phosphate <=> L-aspartate + ATP + 5-amino-1-(5-phospho-D-ribosyl)imidazole-4-carboxylate [cytoplasm]. Genes: purC. EC 6.3.2.6
- Adenylosuccinate synthase (ADSS): IMP + GTP + L-aspartate + 2 H(+) => GDP + N6-(1,2-Dicarboxyethyl)-AMP + phosphate [cytoplasm]. Genes: purA. EC 6.3.4.4
- Carbamoyl-phosphate synthase (glutamine-hydrolysing) (CBPS): hydrogencarbonate + 2 ATP + L-glutamine + H2O => 2 ADP + carbamoyl phosphate + 2 H(+) + L-glutamate + phosphate [cytoplasm]. Genes: (pyrAA and pyrAB) or (carA and carB). EC 6.3.5.5, 6.3.4.16
- Dethiobiotin synthase (DBTS): (7R,8S)-7,8-diammoniononanoate + ATP + CO2 => (4R,5S)-dethiobiotin + ADP + 3 H(+) + phosphate [cytoplasm]. Genes: bioD. EC 6.3.3.3
